Organism: Methylobacterium haplocladii. Proteins placed by automatic annotation (unreviewed entries).

Member: trehalose-phosphatase (EC 3.1.3.12). Genes: otsB (MHA02_38200, A0A512IUR5)
  alpha,alpha-trehalose 6-phosphate + H2O = alpha,alpha-trehalose + phosphate [RHEA:23420]
Other members. Genes: MHA02_10650 (A0A512ILU2)

Pathway: trehalose biosynthesis (glycan biosynthesis) in Methylobacterium haplocladii.
